Gut microbiome atlas model msp_0064: Taurine and hypotaurine metabolism
Organism: unclassified Bacteroidales [Alistipes] sp. CAG:435 (metagenomic species pangenome msp_0064)
3 reactions.
The model file names no subsystems; reactions are grouped by the subsystem or pathway that their identifiers have in BiGG, VMH, KEGG or MetaCyc, so a group may be only a fragment of its pathway.

- Phosphate + Acetyl-CoA + H+ ⇌ CoA + Acetylphosphate in the cytosol. Acetyl-CoA:orthophosphate acetyltransferase (EC 2.3.1.8), no gene assigned.
- ADP + Acetylphosphate → ATP + Acetate + H+ in the cytosol. ATP:acetate phosphotransferase (EC 2.7.2.1, 2.7.2.15), no gene assigned.
- H+ + Taurine + (5-L-Glutamyl)-peptide ⇌ 5-Glutamyl-taurine + Peptide in the cytosol. (5-Glutamyl)-peptide:amino-acid 5-glutamyltransferase (EC 2.3.2.2), no gene assigned.